Pathway: Cationic antimicrobial peptide (CAMP) resistance - Flavobacterium fluviale
KEGG pathway ffl01503
Organism: Flavobacterium fluviale (Prokaryotes > Bacteria > Bacteroidota > Flavobacterium)
Projected from a reference pathway through KEGG orthologs, so not all of it need apply to this organism.
Class: Human Diseases > Drug resistance: antimicrobial

## Interactions and regulation (reference wiring, genes placed by orthology)
  Key: -> activation, -| inhibition, => induced expression, =| repressed expression, --- binding, -+- dissociation, ..> indirect effect, -/- lost interaction, ... state change.
  HYN86_13620 [acrA] group (HYN86_13620 [acrA], HYN86_14665 [acrA], HYN86_17010 [acrA], HYN86_17580 [acrA], HYN86_19965 [acrA], HYN86_05770 [acrA]) --- HYN86_14660 [acrB]
  the complex of HYN86_13620 [acrA] group + HYN86_14660 [acrB] --- HYN86_05765 [tolC] group (HYN86_05765 [tolC], HYN86_14655 [tolC], HYN86_17520 [tolC], HYN86_07825 [tolC], HYN86_06235 [tolC])
  HYN86_14835 [lpxA] -> KDO2-lipid A

## Genes
  HYN86_18525: N-acetylmuramoyl-L-alanine amidase [K01448; EC 3.5.1.28]
  HYN86_10265: peptidylprolyl isomerase [K03767; EC 5.2.1.8]
  HYN86_13620: efflux RND transporter periplasmic adaptor subunit [K03585]
  HYN86_14665: efflux transporter periplasmic adaptor subunit [K03585]
  HYN86_17010: efflux RND transporter periplasmic adaptor subunit [K03585]
  HYN86_17580: efflux transporter periplasmic adaptor subunit [K03585]
  HYN86_19965: efflux RND transporter periplasmic adaptor subunit [K03585]
  HYN86_05770: efflux transporter periplasmic adaptor subunit [K03585]
  HYN86_14660: AcrB/AcrD/AcrF family protein [K18138]
  HYN86_05765: TolC family protein [K12340]
  HYN86_14655: TolC family protein [K12340]
  HYN86_17520: TolC family protein [K12340]
  HYN86_07825: TolC family protein [K12340]
  HYN86_06235: TolC family protein [K12340]
  HYN86_14835: acyl-ACP--UDP-N-acetylglucosamine O-acyltransferase [K00677; EC 2.3.1.129]
